Pathway: Exopolysaccharide biosynthesis - Bifidobacterium adolescentis ATCC 15703
KEGG pathway bad00543
Organism: Bifidobacterium adolescentis ATCC 15703 (Prokaryotes > Bacteria > Actinomycetota > Bifidobacterium)
Projected from a reference pathway through KEGG orthologs, so not all of it need apply to this organism.
Class: Metabolism > Glycan biosynthesis and metabolism

Extracellular polysaccharides or exopolysaccharides (EPS) are diverse macromolecules synthesized by microorganisms and secreted into the surrounding environment. Major parts of biofilms for bacterial communities are formed by exopolysaccharides, such as colonic acid, alginate, Psl polysaccharide, poly-N-acetyl-glucosamine and vibrio polysaccharide. Other examples of EPSs include amylovoran and stewartan in plant-pathogenic bacteria, as well as industrially used xanthan.

Genes:
- rfe (BAD_0449): possible undecaprenyl-phosphate alpha-N-acetylglucosaminyltransferase [K02851; EC 2.7.8.33, 2.7.8.35]
